Organism: Micropruina glycogenica, genome GCF_900289045.1 (Actinomycetota); 7 of 8 orthologous groups of one pathway present.

- Zwf, Glucose-6-phosphate dehydrogenase (COG0364; EC 1.1.1.49): MPLG2_RS03435 (WP_197710065.1, 70 aa), MPLG2_RS09325 (WP_269459187.1, 486 aa)
- Pgl, 6-phosphogluconolactonase (COG0363; EC 3.1.1.31): MPLG2_RS09335 (WP_197709898.1, 243 aa), MPLG2_RS13955 (WP_105186657.1, 261 aa)
- Gnd, 6-phosphogluconate dehydrogenase (COG0362; EC 1.1.1.44): MPLG2_RS02435 (WP_105184763.1, 482 aa)
- Rpe, Ribulose-5-phosphate 3-epimerase (COG0036; EC 5.1.3.1): MPLG2_RS06555 (WP_105185436.1, 221 aa)
- RpiB, Ribose 5-phosphate isomerase B (COG0698; EC 5.3.1.6): MPLG2_RS01875 (WP_105184675.1, 163 aa), MPLG2_RS02495 (WP_105184775.1, 151 aa), MPLG2_RS14280 (WP_105186711.1, 163 aa)
- TktA, Transketolase (COG0021; EC 2.2.1.1): MPLG2_RS11740 (WP_105186284.1, 689 aa)
- TalB, Transaldolase (COG0176; EC 2.2.1.2): MPLG2_RS09320 (WP_105185882.1, 360 aa)
Not found in this genome: RpiA (COG0120)

Pathway or system: Pentose phosphate pathway.
